Glycolate biosynthesis in Azorhizobium caulinodans ORS 571

Class: Organic acid metabolism. Proteins placed by automatic annotation (unreviewed entries).

Sub-pathway: glycolate from 2-phosphoglycolate
Step 1 of 1: phosphoglycolate phosphatase (EC 3.1.3.18). Genes: gph (AZC_2359, A8I638)
  2-phosphoglycolate + H2O = glycolate + phosphate [RHEA:14369]
